Organism: Caldovatus sediminis. Proteins placed by automatic annotation (unreviewed entries).

Sub-pathway: acetoacetate and fumarate from L-phenylalanine
Step 1 of 6: phenylalanine 4-monooxygenase (EC 1.14.16.1). Genes: phhA (GCM10010964_39620, A0A8J3EE38)
  (6R)-L-erythro-5,6,7,8-tetrahydrobiopterin + L-phenylalanine + O2 = (4aS,6R)-4a-hydroxy-L-erythro-5,6,7,8-tetrahydrobiopterin + L-tyrosine [RHEA:20273]
Step 4 of 6: homogentisate 1,2-dioxygenase (EC 1.13.11.5). Genes: hmgA (GCM10010964_38700, A0A8J2ZEF7)
  homogentisate + O2 = 4-maleylacetoacetate + H(+) [RHEA:15449]

Not placed at a step:
Other members. Genes: fahA (GCM10010964_14340, A0A8J2ZA77)

Pathway: L-phenylalanine degradation (amino-acid degradation) in Caldovatus sediminis.
